Polyketide sugar unit biosynthesis - Yersinia canariae
KEGG pathway yca00523
Organism: Yersinia canariae (Prokaryotes > Bacteria > Enterobacteria > Yersinia)
Genes are placed on KEGG's reference pathway by orthology. The organism may not use every step.
Only part of this genome's gene assignments is listed here.
Class: Metabolism > Metabolism of terpenoids and polyketides

dTDP-L-Rha biosynthesis, Glc-1P => dTDP-L-Rha (module M00793, partly present)
1) D-Glucose 1-phosphate => dTDP-glucose. dTTP + D-Glucose 1-phosphate <=> Diphosphate + dTDP-glucose (R02328, EC 2.7.7.24). Catalysed by glucose-1-phosphate thymidylyltransferase: rfbA (F0T03_00895).
2) dTDP-glucose => dTDP-4-oxo-6-deoxy-D-glucose. dTDP-glucose <=> dTDP-4-oxo-6-deoxy-D-glucose + H2O (R06513, EC 4.2.1.46). Catalysed by dTDP-glucose 4,6-dehydratase: rffG (F0T03_00890).
3) dTDP-4-oxo-6-deoxy-D-glucose => dTDP-4-dehydro-beta-L-rhamnose. Reaction R06514.
4) dTDP-4-dehydro-beta-L-rhamnose => dTDP-L-rhamnose. Reaction R02777.
